EMBL GEMs Saccharopolyspora erythraea NRRL 2338: Membrane Lipid Metabolism
Organism: Saccharopolyspora erythraea NRRL 2338
52 reactions and 40 genes.
The model file names no subsystems; reactions are grouped by the subsystem or pathway that their identifiers have in BiGG, VMH, KEGG or MetaCyc, so a group may be only a fragment of its pathway.

reaction | equation | compartment | EC | gene rule | PMID
Acyl-CoA dehydrogenase (butanoyl-CoA) | Butanoyl-CoA + Flavin adenine dinucleotide oxidized ⇌ Crotonoyl-CoA + Flavin adenine dinucleotide reduced | cytosol | 1.3.99.3 | SACE_RS17300 [WP_009942130_1] or SACE_RS16840 [WP_009942259_1] or SACE_RS34965 [WP_009944486_1] or SACE_RS15190 [WP_009945281_1] or SACE_RS07135 [WP_009947697_1] or SACE_RS13825 [WP_011873855_1] or SACE_RS25990 [WP_011874702_1] | -
3-hydroxyacyl-CoA dehydratase (3-hydroxybutanoyl-CoA) | (S)-3-Hydroxybutanoyl-CoA ⇌ Crotonoyl-CoA + H2O | cytosol | 4.2.1.55 | SACE_RS29795 [WP_009944346_1] or SACE_RS08950 [WP_009947304_1] or SACE_RS23215 [WP_009948894_1] or SACE_RS05025 [WP_009949795_1] or WP_009949955.1 or SACE_RS13305 [WP_009950914_1] | -
Acyl-CoA dehydrogenase (hexanoyl-CoA) | Flavin adenine dinucleotide oxidized + Hexanoyl-CoA (n-C6:0CoA) ⇌ Flavin adenine dinucleotide reduced + Trans-Hex-2-enoyl-CoA | cytosol | 1.3.99.3 | SACE_RS17300 [WP_009942130_1] or SACE_RS16840 [WP_009942259_1] or SACE_RS34965 [WP_009944486_1] or SACE_RS15190 [WP_009945281_1] or SACE_RS07135 [WP_009947697_1] or SACE_RS13825 [WP_011873855_1] or SACE_RS25990 [WP_011874702_1] | -
3-hydroxyacyl-CoA dehydratase (3-hydroxyhexanoyl-CoA) | (S)-3-Hydroxyhexanoyl-CoA ⇌ H2O + Trans-Hex-2-enoyl-CoA | cytosol | 4.2.1.74 | SACE_RS29795 [WP_009944346_1] or SACE_RS08950 [WP_009947304_1] or SACE_RS23215 [WP_009948894_1] or SACE_RS05025 [WP_009949795_1] or WP_009949955.1 or SACE_RS13305 [WP_009950914_1] | -
Acyl-CoA dehydrogenase (octanoyl-CoA) | Flavin adenine dinucleotide oxidized + Octanoyl-CoA (n-C8:0CoA) ⇌ Flavin adenine dinucleotide reduced + Trans-Oct-2-enoyl-CoA | cytosol | 1.3.99.3 | SACE_RS17300 [WP_009942130_1] or SACE_RS16840 [WP_009942259_1] or SACE_RS34965 [WP_009944486_1] or SACE_RS15190 [WP_009945281_1] or SACE_RS07135 [WP_009947697_1] or SACE_RS13825 [WP_011873855_1] or SACE_RS25990 [WP_011874702_1] | -
3-hydroxyacyl-CoA dehydratase (3-hydroxyoctanoyl-CoA) | (S)-3-Hydroxyoctanoyl-CoA ⇌ H2O + Trans-Oct-2-enoyl-CoA | cytosol | 4.2.1.74 | SACE_RS29795 [WP_009944346_1] or SACE_RS08950 [WP_009947304_1] or SACE_RS23215 [WP_009948894_1] or SACE_RS05025 [WP_009949795_1] or WP_009949955.1 or SACE_RS13305 [WP_009950914_1] | -
Acyl-CoA dehydrogenase (dodecanoyl-CoA) | Dodecanoyl-CoA (n-C12:0CoA) + Flavin adenine dinucleotide oxidized → Trans-Dodec-2-enoyl-CoA + Flavin adenine dinucleotide reduced | cytosol | 1.3.99.3 | SACE_RS17300 [WP_009942130_1] or SACE_RS16840 [WP_009942259_1] or SACE_RS34965 [WP_009944486_1] or SACE_RS15190 [WP_009945281_1] or SACE_RS07135 [WP_009947697_1] or SACE_RS13825 [WP_011873855_1] or SACE_RS25990 [WP_011874702_1] | -
3-hydroxyacyl-CoA dehydratase (3-hydroxydodecanoyl-CoA) | (S)-3-Hydroxydodecanoyl-CoA ⇌ Trans-Dodec-2-enoyl-CoA + H2O | cytosol | 4.2.1.74 | SACE_RS29795 [WP_009944346_1] or SACE_RS08950 [WP_009947304_1] or SACE_RS23215 [WP_009948894_1] or SACE_RS05025 [WP_009949795_1] or WP_009949955.1 or SACE_RS13305 [WP_009950914_1] | -
Acyl-CoA dehydrogenase (tetradecanoyl-CoA) | Flavin adenine dinucleotide oxidized + Tetradecanoyl-CoA (n-C14:0CoA) ⇌ Flavin adenine dinucleotide reduced + Trans-Tetradec-2-enoyl-CoA | cytosol | 1.3.99.3 | SACE_RS17300 [WP_009942130_1] or SACE_RS16840 [WP_009942259_1] or SACE_RS34965 [WP_009944486_1] or SACE_RS15190 [WP_009945281_1] or SACE_RS07135 [WP_009947697_1] or SACE_RS13825 [WP_011873855_1] or SACE_RS25990 [WP_011874702_1] | -
3-cis-2-trans-enoyl-CoA isomerase | Tetradecenoyl-CoA (n-C14:1CoA) ⇌ Trans-Tetradec-2-enoyl-CoA | cytosol | 5.3.3.8 | SACE_RS29795 [WP_009944346_1] or SACE_RS23215 [WP_009948894_1] or SACE_RS05025 [WP_009949795_1] or WP_009949955.1 or SACE_RS13305 [WP_009950914_1] | -
3-hydroxyacyl-CoA dehydratase (3-hydroxytetradecanoyl-CoA) | (S)-3-Hydroxytetradecanoyl-CoA ⇌ H2O + Trans-Tetradec-2-enoyl-CoA | cytosol | 4.2.1.74 | SACE_RS29795 [WP_009944346_1] or SACE_RS08950 [WP_009947304_1] or SACE_RS23215 [WP_009948894_1] or SACE_RS05025 [WP_009949795_1] or WP_009949955.1 or SACE_RS13305 [WP_009950914_1] | -
Acyl-CoA dehydrogenase (octadecanoyl-CoA) | Flavin adenine dinucleotide oxidized + Stearoyl-CoA (n-C18:0CoA) ⇌ Flavin adenine dinucleotide reduced + Trans-Octadec-2-enoyl-CoA | cytosol | - | SACE_RS17300 [WP_009942130_1] or SACE_RS16840 [WP_009942259_1] or SACE_RS34965 [WP_009944486_1] or SACE_RS15190 [WP_009945281_1] or SACE_RS07135 [WP_009947697_1] or SACE_RS13825 [WP_011873855_1] or SACE_RS25990 [WP_011874702_1] | -
3-cis-2-trans-enoyl-CoA isomerase | Octadecenoyl-CoA (n-C18:1CoA) ⇌ Trans-Octadec-2-enoyl-CoA | cytosol | 5.3.3.8 | SACE_RS29795 [WP_009944346_1] or SACE_RS23215 [WP_009948894_1] or SACE_RS05025 [WP_009949795_1] or WP_009949955.1 or SACE_RS13305 [WP_009950914_1] | -
3-hydroxyacyl-CoA dehydratase (3-hydroxyoctadecanoyl-CoA) | (S)-3-Hydroxyoctadecanoyl-CoA ⇌ H2O + Trans-Octadec-2-enoyl-CoA | cytosol | 4.2.1.134 | SACE_RS29795 [WP_009944346_1] or SACE_RS08950 [WP_009947304_1] or SACE_RS23215 [WP_009948894_1] or SACE_RS05025 [WP_009949795_1] or WP_009949955.1 or SACE_RS13305 [WP_009950914_1] | -
3-cis-2-trans-enoyl-CoA isomerase | Hexadecenoyl-CoA (n-C16:1CoA) ⇌ Trans-Hexadec-2-enoyl-CoA | cytosol | 5.3.3.8 | SACE_RS29795 [WP_009944346_1] or SACE_RS23215 [WP_009948894_1] or SACE_RS05025 [WP_009949795_1] or WP_009949955.1 or SACE_RS13305 [WP_009950914_1] | -
Acyl-CoA dehydrogenase (hexadecanoyl-CoA) | Flavin adenine dinucleotide oxidized + Palmitoyl-CoA (n-C16:0CoA) ⇌ Flavin adenine dinucleotide reduced + Trans-Hexadec-2-enoyl-CoA | cytosol | 1.3.99.3 | SACE_RS17300 [WP_009942130_1] or SACE_RS16840 [WP_009942259_1] or SACE_RS34965 [WP_009944486_1] or SACE_RS15190 [WP_009945281_1] or SACE_RS07135 [WP_009947697_1] or SACE_RS13825 [WP_011873855_1] or SACE_RS25990 [WP_011874702_1] | -
3-hydroxyacyl-CoA dehydratase (3-hydroxyhexadecanoyl-CoA) | (S)-3-Hydroxyhexadecanoyl-CoA ⇌ H2O + Trans-Hexadec-2-enoyl-CoA | cytosol | 4.2.1.74 | SACE_RS29795 [WP_009944346_1] or SACE_RS08950 [WP_009947304_1] or SACE_RS23215 [WP_009948894_1] or SACE_RS05025 [WP_009949795_1] or WP_009949955.1 or SACE_RS13305 [WP_009950914_1] | -
Acetyl-CoA C-acetyltransferase | 2 Acetyl-CoA ⇌ Acetoacetyl-CoA + Coenzyme A | cytosol | 2.3.1.9 | SACE_RS04380 [WP_009944150_1] or SACE_RS19465 [WP_009946701_1] or SACE_RS13285 [WP_009950984_1] or SACE_RS35260 [WP_009951469_1] or SACE_RS29945 [WP_031334358_1] or WP_085982037.1 | -
3-hydroxyacyl-CoA dehydrogenase (acetoacetyl-CoA) | Acetoacetyl-CoA + H+ + Nicotinamide adenine dinucleotide - reduced ⇌ (S)-3-Hydroxybutanoyl-CoA + Nicotinamide adenine dinucleotide | cytosol | 1.1.1.35 | SACE_RS08950 [WP_009947304_1] or WP_009949955.1 or WP_009950285.1 | -
3-hydroxyacyl-CoA dehydrogenase (acetoacetyl-CoA) | (S)-3-Hydroxybutanoyl-CoA + Nicotinamide adenine dinucleotide → Acetoacetyl-CoA + H+ + Nicotinamide adenine dinucleotide - reduced | cytosol | 1.1.1.35 | SACE_RS08950 [WP_009947304_1] or SACE_RS00435 [WP_009949850_1] or WP_009949955.1 | -
3-ketoacyl-CoA thiolase | Acetoacetyl-CoA + Coenzyme A → 2 Acetyl-CoA | cytosol | 2.3.1.9 | SACE_RS04380 [WP_009944150_1] or SACE_RS35260 [WP_009951469_1] | -
Acetyl-CoA C-acyltransferase (butanoyl-CoA) (r) | Acetyl-CoA + Butanoyl-CoA ⇌ 3-Oxohexanoyl-CoA + Coenzyme A | cytosol | 2.3.1.9 | SACE_RS04380 [WP_009944150_1] or SACE_RS19465 [WP_009946701_1] or SACE_RS35260 [WP_009951469_1] | -
3-hydroxyacyl-CoA dehydrogenase (3-oxohexanoyl-CoA) | 3-Oxohexanoyl-CoA + H+ + Nicotinamide adenine dinucleotide - reduced ⇌ (S)-3-Hydroxyhexanoyl-CoA + Nicotinamide adenine dinucleotide | cytosol | 1.1.1.35 | SACE_RS08950 [WP_009947304_1] or WP_009949955.1 or WP_009950285.1 | -
3-hydroxyacyl-CoA dehydrogenase (3-oxohexanoyl-CoA) | (S)-3-Hydroxyhexanoyl-CoA + Nicotinamide adenine dinucleotide → 3-Oxohexanoyl-CoA + H+ + Nicotinamide adenine dinucleotide - reduced | cytosol | 1.1.1.35 | SACE_RS08950 [WP_009947304_1] or SACE_RS00435 [WP_009949850_1] or WP_009949955.1 | -
Acetyl-CoA C-acyltransferase (hexanoyl-CoA) (r) | Acetyl-CoA + Hexanoyl-CoA (n-C6:0CoA) ⇌ 3-Oxooctanoyl-CoA + Coenzyme A | cytosol | 2.3.1.9 | SACE_RS04380 [WP_009944150_1] or SACE_RS19465 [WP_009946701_1] or SACE_RS35260 [WP_009951469_1] | -
3-hydroxyacyl-CoA dehydrogenase (3-oxooctanoyl-CoA) | 3-Oxooctanoyl-CoA + H+ + Nicotinamide adenine dinucleotide - reduced ⇌ (S)-3-Hydroxyoctanoyl-CoA + Nicotinamide adenine dinucleotide | cytosol | 1.1.1.35 | SACE_RS08950 [WP_009947304_1] or WP_009949955.1 or WP_009950285.1 | -
3-hydroxyacyl-CoA dehydrogenase (3-oxooctanoyl-CoA) | (S)-3-Hydroxyoctanoyl-CoA + Nicotinamide adenine dinucleotide → 3-Oxooctanoyl-CoA + H+ + Nicotinamide adenine dinucleotide - reduced | cytosol | 1.1.1.35 | SACE_RS08950 [WP_009947304_1] or SACE_RS00435 [WP_009949850_1] or WP_009949955.1 | -
Acetyl-CoA C-acyltransferase (octanoyl-CoA) (r) | Acetyl-CoA + Octanoyl-CoA (n-C8:0CoA) ⇌ 3-Oxodecanoyl-CoA + Coenzyme A | cytosol | 2.3.1.9 | SACE_RS04380 [WP_009944150_1] or SACE_RS19465 [WP_009946701_1] or SACE_RS35260 [WP_009951469_1] | -
3-hydroxyacyl-CoA dehydrogenase (3-oxodecanoyl-CoA) | 3-Oxodecanoyl-CoA + H+ + Nicotinamide adenine dinucleotide - reduced ⇌ (S)-3-Hydroxydecanoyl-CoA + Nicotinamide adenine dinucleotide | cytosol | 1.1.1.35 | SACE_RS08950 [WP_009947304_1] or WP_009949955.1 or WP_009950285.1 | -
3-hydroxyacyl-CoA dehydratase (3-hydroxydecanoyl-CoA) | (S)-3-Hydroxydecanoyl-CoA ⇌ Trans-Dec-2-enoyl-CoA + H2O | cytosol | 4.2.1.74 | SACE_RS29795 [WP_009944346_1] or SACE_RS08950 [WP_009947304_1] or SACE_RS23215 [WP_009948894_1] or SACE_RS05025 [WP_009949795_1] or WP_009949955.1 or SACE_RS13305 [WP_009950914_1] | -
Acyl-CoA dehydrogenase (decanoyl-CoA) | Decanoyl-CoA (n-C10:0CoA) + Flavin adenine dinucleotide oxidized ⇌ Trans-Dec-2-enoyl-CoA + Flavin adenine dinucleotide reduced | cytosol | 1.3.99.3 | SACE_RS17300 [WP_009942130_1] or SACE_RS16840 [WP_009942259_1] or SACE_RS34965 [WP_009944486_1] or SACE_RS15190 [WP_009945281_1] or SACE_RS07135 [WP_009947697_1] or SACE_RS13825 [WP_011873855_1] or SACE_RS25990 [WP_011874702_1] | -
3-hydroxyacyl-CoA dehydrogenase (3-oxodecanoyl-CoA) | (S)-3-Hydroxydecanoyl-CoA + Nicotinamide adenine dinucleotide → 3-Oxodecanoyl-CoA + H+ + Nicotinamide adenine dinucleotide - reduced | cytosol | 1.1.1.35 | SACE_RS08950 [WP_009947304_1] or SACE_RS00435 [WP_009949850_1] or WP_009949955.1 | -
Acetyl-CoA C-acyltransferase (dodecanoyl-CoA) (r) | Acetyl-CoA + Dodecanoyl-CoA (n-C12:0CoA) ⇌ 3-Oxotetradecanoyl-CoA + Coenzyme A | cytosol | 2.3.1.9 | SACE_RS04380 [WP_009944150_1] or SACE_RS19465 [WP_009946701_1] or SACE_RS35260 [WP_009951469_1] | -
3-hydroxyacyl-CoA dehydrogenase (3-oxotetradecanoyl-CoA) | 3-Oxotetradecanoyl-CoA + H+ + Nicotinamide adenine dinucleotide - reduced ⇌ (S)-3-Hydroxytetradecanoyl-CoA + Nicotinamide adenine dinucleotide | cytosol | 1.1.1.35 | SACE_RS08950 [WP_009947304_1] or WP_009949955.1 or WP_009950285.1 | -
3-hydroxyacyl-CoA dehydrogenase (3-oxotetradecanoyl-CoA) | (S)-3-Hydroxytetradecanoyl-CoA + Nicotinamide adenine dinucleotide → 3-Oxotetradecanoyl-CoA + H+ + Nicotinamide adenine dinucleotide - reduced | cytosol | 1.1.1.35 | SACE_RS08950 [WP_009947304_1] or SACE_RS00435 [WP_009949850_1] or WP_009949955.1 | -
Acetyl-CoA C-acyltransferase (tetradecanoyl-CoA) (r) | Acetyl-CoA + Tetradecanoyl-CoA (n-C14:0CoA) ⇌ 3-Oxohexadecanoyl-CoA + Coenzyme A | cytosol | 2.3.1.9 | SACE_RS04380 [WP_009944150_1] or SACE_RS19465 [WP_009946701_1] or SACE_RS35260 [WP_009951469_1] | -
3-hydroxyacyl-CoA dehydrogenase (3-oxohexadecanoyl-CoA) | 3-Oxohexadecanoyl-CoA + H+ + Nicotinamide adenine dinucleotide - reduced ⇌ (S)-3-Hydroxyhexadecanoyl-CoA + Nicotinamide adenine dinucleotide | cytosol | 1.1.1.35 | SACE_RS08950 [WP_009947304_1] or WP_009949955.1 or WP_009950285.1 | -
3-hydroxyacyl-CoA dehydrogenase (3-oxohexadecanoyl-CoA) | (S)-3-Hydroxyhexadecanoyl-CoA + Nicotinamide adenine dinucleotide → 3-Oxohexadecanoyl-CoA + H+ + Nicotinamide adenine dinucleotide - reduced | cytosol | 1.1.1.35 | SACE_RS08950 [WP_009947304_1] or SACE_RS00435 [WP_009949850_1] or WP_009949955.1 | -
Acetyl-CoA acyltransferase (hexadecanoyl-CoA), (r) | 3-Oxooctadecanoyl-CoA + Coenzyme A ⇌ Acetyl-CoA + Palmitoyl-CoA (n-C16:0CoA) | cytosol | - | SACE_RS04380 [WP_009944150_1] or SACE_RS19465 [WP_009946701_1] or SACE_RS35260 [WP_009951469_1] | -
Acetyl-CoA carboxylase | Acetyl-CoA + ATP + Bicarbonate → ADP + H+ + Malonyl-CoA + Phosphate | cytosol | 6.4.1.2 | (SACE_RS18695 [WP_009947898_1] and SACE_RS16480 [WP_009949581_1]) or (SACE_RS00130 [WP_009945663_1] and SACE_RS00125 [WP_009945664_1] and SACE_RS20545 [WP_009949100_1]) or (SACE_RS00130 [WP_009945663_1] and SACE_RS00125 [WP_009945664_1] and accC [WP_011872916_1]) | -
Malonyl-CoA-ACP transacylase | Acyl carrier protein + Malonyl-CoA ⇌ Coenzyme A + Malonyl-[acyl-carrier protein] | cytosol | 2.3.1.86 | SACE_RS07485 [WP_009947993_1] or SACE_RS21690 [WP_011874360_1] or (SACE_RS26525 [WP_009944711_1] and SACE_RS21690 [WP_011874360_1]) | -
Fatty acid biosynthesis (n-C18:1) | Acetoacetyl-ACP + 22 H+ + 7 Malonyl-[acyl-carrier protein] + 15 Nicotinamide adenine dinucleotide phosphate - reduced → 7 Acyl carrier protein + 7 CO2 + 8 H2O + 15 Nicotinamide adenine dinucleotide phosphate + Cis-octadec-11-enoyl-[acyl-carrier protein] (n-C18:1) | cytosol | - | - | -
Acetyl-CoA ACP transacylase | Acyl carrier protein + Acetyl-CoA ⇌ Acetyl-ACP + Coenzyme A | cytosol | 2.3.1.86 | SACE_RS22145 [WP_009943566_1] or SACE_RS26520 [WP_009944713_1] or SACE_RS02980 [WP_009945155_1] or SACE_RS16800 [WP_011874044_1] or SACE_RS22185 [WP_011874387_1] or SACE_RS26530 [WP_011874750_1] or (SACE_RS22145 [WP_009943566_1] and SACE_RS26525 [WP_009944711_1]) or (SACE_RS26525 [WP_009944711_1] and SACE_RS06060 [WP_011873299_1]) or (SACE_RS26525 [WP_009944711_1] and SACE_RS26530 [WP_011874750_1]) | -
Beta-ketoacyl-ACP synthase | Acetyl-ACP + H+ + Malonyl-[acyl-carrier protein] → Acyl carrier protein + Acetoacetyl-ACP + CO2 | cytosol | 2.3.1.86 | SACE_RS22145 [WP_009943566_1] or SACE_RS26520 [WP_009944713_1] or SACE_RS02980 [WP_009945155_1] or SACE_RS20050 [WP_009947016_1] or SACE_RS16800 [WP_011874044_1] or SACE_RS22185 [WP_011874387_1] or SACE_RS26530 [WP_011874750_1] or (SACE_RS26520 [WP_009944713_1] and SACE_RS16800 [WP_011874044_1]) | -
Beta-ketoacyl-ACP synthase (2) | Acetyl-CoA + H+ + Malonyl-[acyl-carrier protein] → Acetoacetyl-ACP + CO2 + Coenzyme A | cytosol | 2.3.1.180 | SACE_RS22145 [WP_009943566_1] or SACE_RS26520 [WP_009944713_1] or SACE_RS02980 [WP_009945155_1] or SACE_RS06060 [WP_011873299_1] or SACE_RS26530 [WP_011874750_1] or (SACE_RS26520 [WP_009944713_1] and SACE_RS16800 [WP_011874044_1]) | -
3-hydroxy-myristoyl-ACP synthesis | Dodecanoyl-ACP (n-C12:0ACP) + 2 H+ + Malonyl-[acyl-carrier protein] + Nicotinamide adenine dinucleotide phosphate - reduced → (R)-3-Hydroxytetradecanoyl-[acyl-carrier protein] + Acyl carrier protein + CO2 + Nicotinamide adenine dinucleotide phosphate | cytosol | - | (SACE_RS26520 [WP_009944713_1] and fabG [WP_009949475_1]) or (SACE_RS26520 [WP_009944713_1] and SACE_RS22825 [WP_009948410_1] and SACE_RS16800 [WP_011874044_1]) or (SACE_RS26520 [WP_009944713_1] and fabG [WP_009949475_1] and SACE_RS16800 [WP_011874044_1]) | -
Malonyl-ACP decarboxylase | H+ + Malonyl-[acyl-carrier protein] → Acetyl-ACP + CO2 | cytosol | 4.1.1.87 | SACE_RS22145 [WP_009943566_1] or SACE_RS26520 [WP_009944713_1] or SACE_RS02980 [WP_009945155_1] or SACE_RS26530 [WP_011874750_1] | -
Acetyl-CoA C-acyltransferase (decanoyl-CoA) (r) | 3-Oxododecanoyl-CoA + Coenzyme A → Acetyl-CoA + Decanoyl-CoA (n-C10:0CoA) | cytosol | 2.3.1.9 | SACE_RS04380 [WP_009944150_1] or SACE_RS19465 [WP_009946701_1] or SACE_RS35260 [WP_009951469_1] | -
3-hydroxyacyl-CoA dehydrogenase (3-oxododecanoyl-CoA) | 3-Oxododecanoyl-CoA + H+ + Nicotinamide adenine dinucleotide - reduced ⇌ (S)-3-Hydroxydodecanoyl-CoA + Nicotinamide adenine dinucleotide | cytosol | 1.1.1.35 | SACE_RS08950 [WP_009947304_1] or WP_009949955.1 or WP_009950285.1 | -
3-hydroxyacyl-CoA dehydrogenase (3-oxododecanoyl-CoA) | (S)-3-Hydroxydodecanoyl-CoA + Nicotinamide adenine dinucleotide → 3-Oxododecanoyl-CoA + H+ + Nicotinamide adenine dinucleotide - reduced | cytosol | 1.1.1.35 | SACE_RS08950 [WP_009947304_1] or SACE_RS00435 [WP_009949850_1] or WP_009949955.1 | -
3-hydroxyacyl-CoA dehydrogenase (3-oxooctadecanoyl-CoA), peroxisomal | 3-Oxooctadecanoyl-CoA + H+ + Nicotinamide adenine dinucleotide - reduced ⇌ (S)-3-Hydroxyoctadecanoyl-CoA + Nicotinamide adenine dinucleotide | cytosol | 1.1.1.35 | SACE_RS08950 [WP_009947304_1] or WP_009949955.1 or WP_009950285.1 | -
3-hydroxyacyl-CoA dehydrogenase (3-oxooctadecanoyl-CoA) | (S)-3-Hydroxyoctadecanoyl-CoA + Nicotinamide adenine dinucleotide → 3-Oxooctadecanoyl-CoA + H+ + Nicotinamide adenine dinucleotide - reduced | cytosol | 1.1.1.35 | SACE_RS08950 [WP_009947304_1] or WP_009949955.1 | -